pAo_RIB40 (panAsp-GEM): Fatty acid metabolism
Organism: Aspergillus oryzae
54 reactions and 23 genes.

- ATP + butyrate + CoA => AMP + butyryl-CoA + diphosphate in the cytoplasm. Long-chain-fatty-acid-CoA ligase (EC 6.2.1.3), encoded by cluster_2445 or cluster_4647 or cluster_5766 or cluster_6014.
- ATP + hexanoate + CoA => AMP + hexanoyl-CoA + diphosphate in the cytoplasm. Long-chain-fatty-acid-CoA ligase (EC 6.2.1.3), encoded by cluster_2445 or cluster_4647 or cluster_5766 or cluster_6014.
- ATP + octanoate + CoA => AMP + octanoyl-CoA + diphosphate in the cytoplasm. Long-chain-fatty-acid-CoA ligase (EC 6.2.1.3), encoded by cluster_2445 or cluster_4647 or cluster_5766 or cluster_6014.
- ATP + decanoate + CoA => AMP + decanoyl-CoA + diphosphate in the cytoplasm. Long-chain-fatty-acid-CoA ligase (EC 6.2.1.3), encoded by cluster_2445 or cluster_4647 or cluster_5766 or cluster_6014.
- ATP + laurate + CoA => AMP + lauroyl-CoA + diphosphate in the cytoplasm. Long-chain-fatty-acid-CoA ligase (EC 6.2.1.3), encoded by cluster_2445 or cluster_4647 or cluster_5766 or cluster_6014.
- ATP + myristate + CoA => AMP + myristoyl-CoA + diphosphate in the cytoplasm. Long-chain-fatty-acid-CoA ligase (EC 6.2.1.3), encoded by cluster_2445 or cluster_4647 or cluster_5766 or cluster_6014.
- ATP + palmitate + CoA => AMP + palmitoyl-CoA + diphosphate in the cytoplasm. Long-chain-fatty-acid-CoA ligase (EC 6.2.1.3), encoded by cluster_2445 or cluster_4647 or cluster_5766 or cluster_6014.
- ATP + hexadecenoate + CoA + hydrogen => AMP + hexadecenoyl-CoA + diphosphate in the cytoplasm. Long-chain-fatty-acid-CoA ligase (EC 6.2.1.3), encoded by cluster_2445 or cluster_4647 or cluster_5766 or cluster_6014.
- ATP + hexadecadienoate + CoA + hydrogen => AMP + hexadecadienoyl-CoA + diphosphate in the cytoplasm. Long-chain-fatty-acid-CoA ligase (EC 6.2.1.3), encoded by cluster_2445 or cluster_4647 or cluster_5766 or cluster_6014.
- ATP + stearate + CoA => AMP + stearoyl-CoA + diphosphate in the cytoplasm. Long-chain-fatty-acid-CoA ligase (EC 6.2.1.3), encoded by cluster_2445 or cluster_4647 or cluster_5766 or cluster_6014.
- ATP + oleic acid + CoA => AMP + oleoyl-CoA + diphosphate in the cytoplasm. Long-chain-fatty-acid-CoA ligase (EC 6.2.1.3), encoded by cluster_2445 or cluster_4647 or cluster_5766 or cluster_6014.
- ATP + linoleate + CoA => AMP + octadecatrienoyl-CoA + H2O + diphosphate in the cytoplasm. Long-chain-fatty-acid-CoA ligase (EC 6.2.1.3), encoded by cluster_2445 or cluster_4647 or cluster_5766 or cluster_6014.
- ATP + octadecatrienoic acid + CoA => AMP + octadecatrienoyl-CoA + diphosphate in the cytoplasm. Long-chain-fatty-acid-CoA ligase (EC 6.2.1.3), encoded by cluster_2445 or cluster_4647 or cluster_5766 or cluster_6014.
- ATP + CoA + free fatty acids => AMP + H2O + diphosphate + long-chain acyl-CoAs in the cytoplasm. Long-chain-fatty-acid-CoA ligase (EC 6.2.1.3), encoded by cluster_2445 or cluster_4647 or cluster_5766 or cluster_6014.
- stearoyl-CoA + FAD => trans-octadec-2-enoyl-CoA + FADH2 in the mitochondrion. Very-long-chain acyl-CoA dehydrogenase (EC 1.3.99.13), encoded by cluster_2396 or (cluster_9541 and cluster_4756 and cluster_1125 and cluster_7683 and cluster_7025 and cluster_3075).
- trans-octadec-2-enoyl-CoA + H2O <=> 3-hydroxystearoyl-CoA in the mitochondrion. Enoyl-CoA hydratase (EC 4.2.1.17), encoded by cluster_13870.
- 3-hydroxystearoyl-CoA + NAD(+) <=> 3-oxostearoyl-CoA + NADH in the mitochondrion. 3-hydroxyacyl-CoA dehydrogenase (EC 1.1.1.35), encoded by cluster_5935 and cluster_4989 and cluster_5961 and cluster_11486 and cluster_9425.
- 3-oxostearoyl-CoA + CoA <=> acetyl-CoA + palmitoyl-CoA in the mitochondrion. Acetyl-CoA C-acyltransferase (EC 2.3.1.16), encoded by cluster_5098 and cluster_9705 and cluster_1258 and cluster_5098.
- 3-oxopalmitoyl-CoA + CoA <=> acetyl-CoA + myristoyl-CoA in the mitochondrion. Acetyl-CoA C-acyltransferase (EC 2.3.1.16), encoded by cluster_5098 and cluster_9705 and cluster_1258 and cluster_5098.
- 3-oxomyristoyl-CoA + CoA <=> acetyl-CoA + lauroyl-CoA in the mitochondrion. Acetyl-CoA C-acyltransferase (EC 2.3.1.16), encoded by cluster_5098 and cluster_9705 and cluster_1258 and cluster_5098.
- 3-oxolauroyl-CoA + CoA <=> acetyl-CoA + decanoyl-CoA in the mitochondrion. Acetyl-CoA C-acyltransferase (EC 2.3.1.16), encoded by cluster_5098 and cluster_9705 and cluster_1258 and cluster_5098.
- 3-oxodecanoyl-CoA + CoA <=> acetyl-CoA + octanoyl-CoA in the mitochondrion. Acetyl-CoA C-acyltransferase (EC 2.3.1.16), encoded by cluster_5098 and cluster_9705 and cluster_1258 and cluster_5098.
- 3-oxooctanoyl-CoA + CoA <=> acetyl-CoA + hexanoyl-CoA in the mitochondrion. Acetyl-CoA C-acyltransferase (EC 2.3.1.16), encoded by cluster_5098 and cluster_9705 and cluster_1258 and cluster_5098.
- 3-oxohexanoyl-CoA + CoA <=> acetyl-CoA + butyryl-CoA in the mitochondrion. Acetyl-CoA C-acyltransferase (EC 2.3.1.16), encoded by cluster_5098 and cluster_9705 and cluster_1258 and cluster_5098.
- acetoacetyl-CoA + CoA <=> 2 acetyl-CoA in the mitochondrion. Acetyl-CoA C-acyltransferase (EC 2.3.1.16, 2.3.1.9), encoded by cluster_1795 or (cluster_5098 and cluster_9705 and cluster_1258 and cluster_5098).
- butyryl-CoA + FAD => crotonoyl-CoA + FADH2 in the mitochondrion. Acyl-CoA dehydrogenase (EC 1.3.99.3), encoded by cluster_11649.
- crotonoyl-CoA + H2O <=> 3-hydroxybutyryl-CoA in the mitochondrion. Enoyl-CoA hydratase (EC 4.2.1.17), encoded by cluster_13870.
- 3-hydroxybutyryl-CoA + NAD(+) <=> acetoacetyl-CoA + NADH in the mitochondrion. 3-hydroxyacyl-CoA dehydrogenase (EC 1.1.1.35), encoded by cluster_5935 and cluster_4989 and cluster_5961 and cluster_11486 and cluster_9425.
- butyryl-CoA + oxygen => crotonoyl-CoA + hydrogen peroxide in the mitochondrion. Acyl-coenzyme A oxidase (EC 1.3.3.6), encoded by cluster_2604.
- hexanoyl-CoA + FAD => trans-hex-2-enoyl-CoA + FADH2 in the mitochondrion. Acyl-CoA dehydrogenase (EC 1.3.99.3), encoded by cluster_11649.
- trans-hex-2-enoyl-CoA + H2O <=> 3-hydroxyhexanoyl-CoA in the mitochondrion. Enoyl-CoA hydratase (EC 4.2.1.17), encoded by cluster_13870.
- 3-hydroxyhexanoyl-CoA + NAD(+) <=> 3-oxohexanoyl-CoA + NADH in the mitochondrion. 3-hydroxyacyl-CoA dehydrogenase (EC 1.1.1.35), encoded by cluster_5935 and cluster_4989 and cluster_5961 and cluster_11486 and cluster_9425.
- hexanoyl-CoA + oxygen => trans-hex-2-enoyl-CoA + hydrogen peroxide in the mitochondrion. Acyl-coenzyme A oxidase (EC 1.3.3.6), encoded by cluster_2604.
- octanoyl-CoA + FAD => trans-oct-2-enoyl-CoA + FADH2 in the mitochondrion. Very-long-chain acyl-CoA dehydrogenase (EC 1.3.99.13), encoded by cluster_2396 or (cluster_9541 and cluster_4756 and cluster_1125 and cluster_7683 and cluster_7025 and cluster_3075).
- trans-oct-2-enoyl-CoA + H2O <=> 3-hydroxyoctanoyl-CoA in the mitochondrion. Enoyl-CoA hydratase (EC 4.2.1.17), encoded by cluster_13870.
- 3-hydroxyoctanoyl-CoA + NAD(+) <=> 3-oxooctanoyl-CoA + NADH in the mitochondrion. 3-hydroxyacyl-CoA dehydrogenase (EC 1.1.1.35), encoded by cluster_5935 and cluster_4989 and cluster_5961 and cluster_11486 and cluster_9425.
- octanoyl-CoA + oxygen => trans-oct-2-enoyl-CoA + hydrogen peroxide in the mitochondrion. Acyl-coenzyme A oxidase (EC 1.3.3.6), encoded by cluster_2604.
- decanoyl-CoA + FAD => trans-dec-2-enoyl-CoA + FADH2 in the mitochondrion. Very-long-chain acyl-CoA dehydrogenase (EC 1.3.99.13), encoded by cluster_2396 or (cluster_9541 and cluster_4756 and cluster_1125 and cluster_7683 and cluster_7025 and cluster_3075).
- trans-dec-2-enoyl-CoA + H2O <=> 3-hydroxydecanoyl-CoA in the mitochondrion. Enoyl-CoA hydratase (EC 4.2.1.17), encoded by cluster_13870.
- 3-hydroxydecanoyl-CoA + NAD(+) <=> 3-oxodecanoyl-CoA + NADH in the mitochondrion. 3-hydroxyacyl-CoA dehydrogenase (EC 1.1.1.35), encoded by cluster_5935 and cluster_4989 and cluster_5961 and cluster_11486 and cluster_9425.
- decanoyl-CoA + oxygen => trans-dec-2-enoyl-CoA + hydrogen peroxide in the mitochondrion. Acyl-coenzyme A oxidase (EC 1.3.3.6), encoded by cluster_2604.
- lauroyl-CoA + FAD => trans-dodec-2-enoyl-CoA + FADH2 in the mitochondrion. Very-long-chain acyl-CoA dehydrogenase (EC 1.3.99.13), encoded by cluster_2396 or (cluster_9541 and cluster_4756 and cluster_1125 and cluster_7683 and cluster_7025 and cluster_3075).
- trans-dodec-2-enoyl-CoA + H2O <=> 3-hydroxylauroyl-CoA in the mitochondrion. Enoyl-CoA hydratase (EC 4.2.1.17), encoded by cluster_13870.
- 3-hydroxylauroyl-CoA + NAD(+) <=> 3-oxolauroyl-CoA + NADH in the mitochondrion. 3-hydroxyacyl-CoA dehydrogenase (EC 1.1.1.35), encoded by cluster_5935 and cluster_4989 and cluster_5961 and cluster_11486 and cluster_9425.
- lauroyl-CoA + oxygen => trans-dodec-2-enoyl-CoA + hydrogen peroxide in the mitochondrion. Acyl-coenzyme A oxidase (EC 1.3.3.6), encoded by cluster_2604.
- myristoyl-CoA + FAD => trans-tetradec-2-enoyl-CoA + FADH2 in the mitochondrion. Very-long-chain acyl-CoA dehydrogenase (EC 1.3.99.13), encoded by cluster_2396 or (cluster_9541 and cluster_4756 and cluster_1125 and cluster_7683 and cluster_7025 and cluster_3075).
- trans-tetradec-2-enoyl-CoA + H2O <=> 3-hydroxymyristoyl-CoA in the mitochondrion. Enoyl-CoA hydratase (EC 4.2.1.17), encoded by cluster_13870.
- 3-hydroxymyristoyl-CoA + NAD(+) <=> 3-oxomyristoyl-CoA + NADH in the mitochondrion. 3-hydroxyacyl-CoA dehydrogenase (EC 1.1.1.35), encoded by cluster_5935 and cluster_4989 and cluster_5961 and cluster_11486 and cluster_9425.
- myristoyl-CoA + oxygen => trans-tetradec-2-enoyl-CoA + hydrogen peroxide in the mitochondrion. Acyl-coenzyme A oxidase (EC 1.3.3.6), encoded by cluster_2604.
- palmitoyl-CoA + FAD => trans-hexadec-2-enoyl-CoA + FADH2 in the mitochondrion. Very-long-chain acyl-CoA dehydrogenase (EC 1.3.99.13), encoded by cluster_2396 or (cluster_9541 and cluster_4756 and cluster_1125 and cluster_7683 and cluster_7025 and cluster_3075).
- trans-hexadec-2-enoyl-CoA + H2O <=> 3-hydroxypalmitoyl-CoA in the mitochondrion. Enoyl-CoA hydratase (EC 4.2.1.17), encoded by cluster_13870.
- 3-hydroxypalmitoyl-CoA + NAD(+) <=> 3-oxopalmitoyl-CoA + NADH in the mitochondrion. 3-hydroxyacyl-CoA dehydrogenase (EC 1.1.1.35), encoded by cluster_5935 and cluster_4989 and cluster_5961 and cluster_11486 and cluster_9425.
- palmitoyl-CoA + oxygen => trans-hexadec-2-enoyl-CoA + hydrogen peroxide in the mitochondrion. Acyl-coenzyme A oxidase (EC 1.3.3.6), encoded by cluster_2604.
- stearoyl-CoA + oxygen => trans-octadec-2-enoyl-CoA + hydrogen peroxide in the mitochondrion. Acyl-coenzyme A oxidase (EC 1.3.3.6), encoded by cluster_2604.